Pathway: Penicillin and cephalosporin biosynthesis - Companilactobacillus heilongjiangensis
KEGG pathway lhi00311
Organism: Companilactobacillus heilongjiangensis (Prokaryotes > Bacteria > Bacilli > Companilactobacillus)
Projected from a reference pathway through KEGG orthologs, so not all of it need apply to this organism.
Class: Metabolism > Biosynthesis of other secondary metabolites

Reactions
Penicillin => 6-Aminopenicillanate. Penicillin + H2O <=> Carboxylate + 6-Aminopenicillanate (R02170, EC 3.5.1.11). Catalysed by penicillin V amidase: JP39_10140.
Penicillin => Penicilloic acid. Penicillin + H2O <=> Penicilloic acid (R06363, EC 3.5.2.6). Catalysed by beta-lactamase class A: JP39_10915.
